One subsystem of EMBL GEMs Defluviitoga tunisiensis, a genome-scale metabolic model of Defluviitoga tunisiensis: 13 reactions and 10 genes.
The model file names no subsystems; reactions are grouped by the subsystem or pathway that their identifiers have in BiGG, VMH, KEGG or MetaCyc, so a group may be only a fragment of its pathway.

1. Alkaline phosphatase  Dihydroneopterin, EC 3.1.3.1
   2-Amino-4-hydroxy-6-(erythro-1,2,3-trihydroxypropyl)dihydropteridine triphosphate + 3 H2O => Dihydroneopterin + 2 H+ + 3 Phosphate  (cytosol)
   Genes: WP_045087441.1 or ACZ5LC_RS01815 or WP_045088407.1

2. Formimidoyltransferase cyclodeaminase reversible, EC 4.3.1.4
   2 H+ + 5forthf c => 5,10-Methenyltetrahydrofolate + Ammonium  (cytosol)
   Genes: ACZ5LC_RS03755

3. Methenyltetrahydrofolate cyclohydrolase, EC 3.5.4.9
   H2O + 5,10-Methenyltetrahydrofolate <=> 10-Formyltetrahydrofolate + H+  (cytosol)
   Genes: ACZ5LC_RS00165 or ACZ5LC_RS05185

4. Methylenetetrahydrofolate dehydrogenase (NADP), EC 1.5.1.5
   5,10-Methylenetetrahydrofolate + NADP+ <=> 5,10-Methenyltetrahydrofolate + NADPH  (cytosol)
   Genes: ACZ5LC_RS05185

5. Tetrahydrofolate aminomethyltransferase, EC 2.1.2.10
   H2O + 5,10-Methenyltetrahydrofolate => 5-Formyltetrahydrofolate + H+  (cytosol)

6. 5 formethyltetrahydrofolate cyclo ligase, EC 6.3.3.2
   5-Formyltetrahydrofolate + ATP => ADP + 5,10-Methenyltetrahydrofolate + Phosphate  (cytosol)
   Genes: ACZ5LC_RS04590

7. 5-Formyltetrahydrofolate, EC 2.1.2.5
   5-Formyltetrahydrofolate + L-Glutamate + H+ => 5,6,7,8-Tetrahydrofolate + N-Formyl-L-glutamate  (cytosol)
   Genes: WP_045088046.1

8. Formate-tetrahydrofolate ligase, EC 6.3.4.3
   ATP + Formate + 5,6,7,8-Tetrahydrofolate => 10-Formyltetrahydrofolate + ADP + Phosphate  (cytosol)
   Genes: ACZ5LC_RS05180

9. Formimidoyltransferase cyclodeaminase, EC 4.3.1.4
   L-Glutamate + 5forthf c <=> H+ + 5,6,7,8-Tetrahydrofolate + N-Formimidoyl-L-glutamate  (cytosol)
   Genes: WP_045088046.1

10. Glycolaldehyde dehydrogenase, EC 1.2.1.21
   Glycolaldehyde + H2O + NAD+ => Glycolate + 2 H+ + NADH  (cytosol)

11. 5,10-methylenetetrahydrofolate reductase (NADH), EC 1.5.1.20
   2 H+ + 5,10-Methylenetetrahydrofolate + NADH => 5-Methyltetrahydrofolate + NAD+  (cytosol)
   Genes: ACZ5LC_RS09420

12. 5,10-methylenetetrahydrofolate reductase (NADH), EC 1.5.1.20
   H+ + 5,10-Methylenetetrahydrofolate + NADH => 5-Methyltetrahydrofolate + NAD+  (cytosol)
   Genes: ACZ5LC_RS09420

13. 5 10 methylenetetrahydrofolatereductase  NADPH, EC 1.5.1.20
   2 H+ + 5,10-Methylenetetrahydrofolate + NADPH => 5-Methyltetrahydrofolate + NADP+  (cytosol)
   Genes: ACZ5LC_RS09420

Genes: WP_045087441.1, ACZ5LC_RS01815, WP_045088407.1, ACZ5LC_RS03755, ACZ5LC_RS04590, ACZ5LC_RS05180, WP_045088046.1, ACZ5LC_RS00165, ACZ5LC_RS05185, ACZ5LC_RS09420

Subsystem: Folate Metabolism